Organism: Aspergillus pseudonomiae. Proteins placed by automatic annotation (unreviewed entries).

Sub-pathway: L-cysteine from L-homocysteine and L-serine
Step 1 of 2: cystathionine beta-synthase (EC 4.2.1.22). Genes: BDV37DRAFT_32836 (A0A5N7CVZ6)
  L-homocysteine + L-serine = L,L-cystathionine + H2O [RHEA:10112]

Pathway: L-cysteine biosynthesis (amino-acid biosynthesis) in Aspergillus pseudonomiae.
